FMN biosynthesis in Leifsonia xyli subsp. xyli str. CTCB07

Class: Cofactor biosynthesis. Proteins placed by automatic annotation (unreviewed entries).

Sub-pathway: FMN from riboflavin (ATP route)
Step 1 of 1: riboflavin kinase (EC 2.7.1.26); FAD synthase (EC 2.7.7.2). Genes: ribF (Lxx07280, Q6AG39)
  riboflavin + ATP = FMN + ADP + H(+) [RHEA:14357]
  FMN + ATP + H(+) = FAD + diphosphate [RHEA:17237]
